Organism: Brachypodium distachyon
Source: MapMan bin assignment (PLAZA 5.0)

Subgroup 1 (8):
- LOC100835519 (probable leucine-rich repeat receptor-like protein kinase At5g49770)
- LOC100821592 (probable LRR receptor-like serine/threonine-protein kinase At1g06840)
- LOC100833995 (probable leucine-rich repeat receptor-like protein kinase At5g49770)
- LOC100841195 (probable leucine-rich repeat receptor-like protein kinase At5g49770)
- LOC100835526 (probable LRR receptor-like serine/threonine-protein kinase At1g06840)
- LOC100827264 (probable leucine-rich repeat receptor-like protein kinase At5g49770)
- LOC100832505 (probable leucine-rich repeat receptor-like protein kinase At5g49770)
- LOC100846097 (probable LRR receptor-like serine/threonine-protein kinase At1g06840)

Subgroup 2 (5):
- LOC100836005 (probable LRR receptor-like serine/threonine-protein kinase At1g56130)
- LOC100836312 (probable LRR receptor-like serine/threonine-protein kinase At1g56130)
- LOC100842785 (probable LRR receptor-like serine/threonine-protein kinase At1g07650)
- LOC100827385 (probable LRR receptor-like serine/threonine-protein kinase At1g53440)
- LOC100824916 (probable LRR receptor-like serine/threonine-protein kinase At1g56130)

MapMan bin: Protein modification > phosphorylation > TKL protein kinase superfamily > LRR-VIII protein kinase families
Identifier: 18.4.1.8
Parent bin: Protein modification > phosphorylation > TKL protein kinase superfamily
Child terms with annotated genes: Protein modification > phosphorylation > TKL protein kinase superfamily > LRR-VIII protein kinase families > protein kinase (LRR-VIII-1) (8); Protein modification > phosphorylation > TKL protein kinase superfamily > LRR-VIII protein kinase families > protein kinase (LRR-VIII-2) (5)
